Organism: Hymenobacter lutimineralis. Proteins placed by automatic annotation (unreviewed entries).

Sub-pathway: D-glyceraldehyde 3-phosphate and glycerone phosphate from D-glucose
Step 2 of 4: glucose-6-phosphate isomerase (EC 5.3.1.9). Genes: tal (FY528_00260, A0A5D6VGF4)
  alpha-D-glucose 6-phosphate = beta-D-fructose 6-phosphate [RHEA:11816]
Step 3 of 4: 6-phosphofructokinase (EC 2.7.1.11). Genes: pfkA (FY528_01405, A0A5D6VJ38)
  beta-D-fructose 6-phosphate + ATP = beta-D-fructose 1,6-bisphosphate + ADP + H(+) [RHEA:16109]
Step 4 of 4: fructose-bisphosphate aldolase (EC 4.1.2.13). Genes: fbaA (FY528_20120, A0A5D6UUA9)
  beta-D-fructose 1,6-bisphosphate = D-glyceraldehyde 3-phosphate + dihydroxyacetone phosphate [RHEA:14729]

Sub-pathway: D-glyceraldehyde 3-phosphate from glycerone phosphate
Step 1 of 1: triose-phosphate isomerase (EC 5.3.1.1). Genes: tpiA (FY528_16240, A0A5D6UU23)
  D-glyceraldehyde 3-phosphate = dihydroxyacetone phosphate [RHEA:18585]

Sub-pathway: pyruvate from D-glyceraldehyde 3-phosphate
Step 2 of 5: phosphoglycerate kinase (EC 2.7.2.3). Genes: pgk (FY528_07865, A0A5D6V6M1)
  (2R)-3-phosphoglycerate + ATP = (2R)-3-phospho-glyceroyl phosphate + ADP [RHEA:14801]
Step 3 of 5: phosphoglycerate mutase (2,3-diphosphoglycerate-dependent) (EC 5.4.2.11); phosphoglycerate mutase (2,3-diphosphoglycerate-independent) (EC 5.4.2.12). Genes: gpmI (FY528_10705, A0A5D6V167)
  (2R)-2-phosphoglycerate = (2R)-3-phosphoglycerate [RHEA:15901]
Step 4 of 5: phosphopyruvate hydratase (EC 4.2.1.11). Genes: eno (FY528_02405, A0A5D6VD76)
  (2R)-2-phosphoglycerate = phosphoenolpyruvate + H2O [RHEA:10164]
Step 5 of 5: pyruvate kinase (EC 2.7.1.40). Genes: pyk (FY528_20165, A0A5D6US41)
  pyruvate + ATP = phosphoenolpyruvate + ADP + H(+) [RHEA:18157]

Pathway: glycolysis (carbohydrate degradation) in Hymenobacter lutimineralis.
